# Glycosylphosphatidylinositol (GPI)-anchor biosynthesis - Quercus suber (cork oak)
KEGG pathway qsu00563
Organism: Quercus suber (cork oak) (Eukaryotes > Plants > Eudicots > Beech family)
The steps and any description are KEGG's general ones. This genome's genes are matched to them by orthology.
Class: Metabolism > Glycan biosynthesis and metabolism

Cell surface proteins can be attached to the cell membrane via the glycolipid structure called glycosylphosphatidylinositol (GPI) anchor. Hundreds of GPI-anchored proteins have been identified in many eukaryotes ranging from protozoa and fungi to mammals. All protein-linked GPI anchors share a common core structure, characterized by the substructure Man (a1-4) GlcN (a1-6) myo-inositol-1P-lipid. Biosynthesis of GPI anchors proceeds in three stages: (i) preassembly of a GPI precursor in the ER membrane, (ii) attachment of the GPI to the C-terminus of a newly synthesized protein in the lumen of the ER, and (iii) lipid remodeling and/or carbohydrate side-chain modifications in the ER and the Golgi. Defects of GPI anchor biosynthesis gene result in a genetic disorder, paroxysmal nocturnal hemoglobinuria.

## GPI-anchor biosynthesis, core oligosaccharide (module M00065, partly present)
1. 1-Phosphatidyl-D-myo-inositol => (GlcNAc)1 (Ino-P)1. UDP-N-acetyl-D-glucosamine + 1-Phosphatidyl-D-myo-inositol <=> UDP + G00143 (R05916, EC 2.4.1.198). Catalysed by phosphatidylinositol N-acetylglucosaminyltransferase subunit A: 112035648; phosphatidylinositol N-acetylglucosaminyltransferase subunit H: 111996369, 112023642, 112005530; phosphatidylinositol N-acetylglucosaminyltransferase subunit C: 111993923, 111994292, 112006778; phosphatidylinositol N-acetylglucosaminyltransferase subunit Q: 111997624, 111997635, 112033885; phosphatidylinositol N-acetylglucosaminyltransferase subunit P: 112030647, 112039732; dolichol phosphate-mannose biosynthesis regulatory protein: 112010537.
2. (GlcNAc)1 (Ino-P)1 => (GlcN)1 (Ino-P)1. G00143 + H2O <=> G00144 + Acetate (R05917, EC 3.5.1.89). Catalysed by N-acetylglucosaminylphosphatidylinositol deacetylase: 112007384.
3. (GlcN)1 (Ino-P)1 => (GlcN)1 (Ino(acyl)-P)1. G00144 + Palmitoyl-CoA <=> G00145 + CoA (R05918, EC 2.3.-.-). Catalysed by glucosaminylphosphatidylinositol acyltransferase: 112034595.
4. (GlcN)1 (Ino(acyl)-P)1 => (GlcN)1 (Ino(acyl)-P)1 (Man)1. Dolichyl phosphate D-mannose + G00145 <=> Dolichyl phosphate + G00146 (R05919, EC 2.4.1.-). Catalysed by GPI mannosyltransferase 1 subunit M: 112000802, 112020253; GPI mannosyltransferase 1 subunit X: 112034930, 112034649.
5. (GlcN)1 (Ino(acyl)-P)1 (Man)1 <=> (GlcN)1 (Ino(acyl)-P)1 (Man)2. G00146 + Dolichyl phosphate D-mannose <=> G13128 + Dolichyl phosphate (R12350, EC 2.4.1.-). Catalysed by GPI mannosyltransferase 2: 111987393.
6. (GlcN)1 (Ino(acyl)-P)1 (Man)2 <=> (GlcN)1 (Ino(acyl)-P)1 (Man)2 (EtN)1 (P)1. G13128 + Phosphatidylethanolamine <=> G00148 + 1,2-Diacyl-sn-glycerol (R12351, EC 2.7.-.-). Catalysed by GPI ethanolamine phosphate transferase 1: 112036286, 112006988.
7. (GlcN)1 (Ino(acyl)-P)1 (Man)2 (EtN)1 (P)1 => (GlcN)1 (Ino(acyl)-P)1 (Man)3 (EtN)1 (P)1. Dolichyl phosphate D-mannose + G00148 <=> Dolichyl phosphate + G00149 (R05922, EC 2.4.1.-). Catalysed by GPI mannosyltransferase 3: 112033794.
8. (GlcN)1 (Ino(acyl)-P)1 (Man)3 (EtN)1 (P)1 => (GlcN)1 (Ino(acyl)-P)1 (Man)3 (EtN)2 (P)2. Phosphatidylethanolamine + G00149 <=> 1,2-Diacyl-sn-glycerol + G13044 (R08107, EC 2.7.-.-). Catalysed by GPI ethanolamine phosphate transferase 2/3 subunit F: 112004324; GPI ethanolamine phosphate transferase 3 subunit O: 112008988.
9. (GlcN)1 (Ino(acyl)-P)1 (Man)3 (EtN)2 (P)2 => (GlcN)1 (Ino(acyl)-P)1 (Man)3 (EtN)3 (P)3. Phosphatidylethanolamine + G13044 <=> 1,2-Diacyl-sn-glycerol + G13152 (R12702, EC 2.7.-.-). Catalysed by GPI ethanolamine phosphate transferase 2/3 subunit F: 112004324; ethanolamine phosphate transferase 2 subunit G: 111988172.

## GPI-anchor remodeling (module M00983, partly present)
1. C22970 => C22971. C22970 + H2O <=> C22971 + Hexadecanoic acid (R13398, EC 3.-.-.-). Catalysed by GPI inositol-deacylase: 112025945.
2. C22971 => C22963. C22971 + H2O <=> C22963 + Ethanolamine phosphate (R13399, EC 3.1.-.-). Catalysed by ethanolamine phosphate phosphodiesterase: 111985638, 112038052.
3. C22963 => C22964. C22963 + H2O <=> C22964 + Unsaturated fatty acid (R13394, EC 3.1.1.-). Catalysed by post-GPI attachment to proteins factor 3: 112019706, 112019708, 112026513, 112038264.
4. C22964 => C22965. Reaction R13396. No gene is listed for this step.

## Further reactions
- (GlcN)1 (Ino(acyl)-P)1 (Man)4 (EtN)1 (P)1 + Phosphatidylethanolamine => (GlcN)1 (Ino(acyl)-P)1 (Man)4 (EtN)2 (P)2. Phosphatidylethanolamine + G00140 <=> 1,2-Diacyl-sn-glycerol + G00141 (R05923, EC 2.7.-.-). Catalysed by GPI ethanolamine phosphate transferase 2/3 subunit F: 112004324; GPI ethanolamine phosphate transferase 3 subunit O: 112008988.
- (GlcN)1 (Ino(acyl)-P)1 (Man)4 (EtN)2 (P)2 + Phosphatidylethanolamine => (GlcN)1 (Ino(acyl)-P)1 (Man)4 (EtN)3 (P)3. Phosphatidylethanolamine + G00141 <=> 1,2-Diacyl-sn-glycerol + G00151 (R05924, EC 2.7.-.-). Catalysed by GPI ethanolamine phosphate transferase 2/3 subunit F: 112004324; ethanolamine phosphate transferase 2 subunit G: 111988172.
- C22972 => Hexadecanoic acid + C22966. C22972 + H2O <=> C22966 + Hexadecanoic acid (R12687, EC 3.-.-.-). Catalysed by GPI inositol-deacylase: 112025945.

## Other genes on the map
- 112020950: glycosylphosphatidylinositol anchor attachment 1 protein [K05289]
- 112010645: putative GPI-anchor transamidase [K05290]
- 112030742: GPI transamidase component PIG-S [K05291]
- 112020281: GPI transamidase component PIG-S homolog [K05291]
- 112030734: LOW QUALITY PROTEIN: GPI transamidase component PIG-T homolog [K05292]
- 112030739: GPI transamidase component PIG-T-like [K05292]
- 112012579: GPI transamidase component PIG-T-like [K05292]
- 111999494: phosphatidylinositol glycan anchor biosynthesis class U protein-like [K05293]
- 112020329: GPI transamidase component GAB1-like [K05293]
- 112034570: phosphatidylinositol glycan anchor biosynthesis class U protein-like isoform X1 [K05293]
